Phosphatidylinositol phosphate biosynthesis in Streptomyces wuyuanensis

Class: Phospholipid metabolism. Proteins placed by automatic annotation (unreviewed entries).

Member. Genes: SAMN05444921_117140 (A0A1G9Y338)
  1,2-di-(9Z-octadecenoyl)-sn-glycero-3-cytidine-5'-diphosphate + 1D-myo-inositol 3-phosphate = 1,2-di-(9Z-octadecenoyl)-sn-glycero-3-phospho-(1D-myo-inositol-3-phosphate) + CMP + H(+) [RHEA:61216]
  a CDP-1,2-diacyl-sn-glycerol + 1D-myo-inositol 3-phosphate = a 1,2-diacyl-sn-glycero-3-phospho-(1D-myo-inositol-3-phosphate) + CMP + H(+) [RHEA:60504]
